One subsystem of EMBL GEMs Parageobacillus caldoxylosilyticus NBRC 107762, a genome-scale metabolic model of Parageobacillus caldoxylosilyticus NBRC 107762: 21 reactions and 11 genes.
The model file names no subsystems; reactions are grouped by the subsystem or pathway that their identifiers have in BiGG, VMH, KEGG or MetaCyc, so a group may be only a fragment of its pathway.

1. 1 2 dihydroxy 3 keto 5 methylthiopentene dioxygenase  2 keto 4 methylthiobutyrate
   O2 + 1 2 dihydroxy 3 keto 5 methylthiopentene => Formate + 2-keto-4-methylthiobutyrate  (cytosol)
   Genes: WP_042407456.1

2. Homoserine O trans acetylase, EC 2.3.1.31
   Acetyl-CoA + L-Homoserine <=> CoA + O Acetyl L homoserine  (cytosol)
   Genes: WP_017434159.1 or BV455_RS12105

3. O acetylhomoserine  thiol  lyase, EC 2.5.1.49
   Hydrogen sulfide + O Acetyl L homoserine => Acetate + H+ + L-Homocysteine  (cytosol)
   Genes: BV455_RS12105 or BV455_RS02025

4. Cystathionine beta synthase, EC 4.2.1.22
   L-Homocysteine + L-Serine => L-Cystathionine + H2O  (cytosol)
   Genes: WP_026078638.1

5. Cystathionine g lyase, EC 4.4.1.1
   L-Cystathionine + H2O => 2-Oxobutanoate + L-Cysteine + Ammonium  (cytosol)
   Genes: BV455_RS02025

6. Metb1, EC 2.5.1.48
   L-Cysteine + O Acetyl L homoserine => Acetate + L-Cystathionine + H+  (cytosol)
   Genes: BV455_RS02025

7. Cystathionine b-lyase, EC 4.4.1.8
   L-Cystathionine + H2O => L-Homocysteine + Ammonium + Pyruvate  (cytosol)
   Genes: BV455_RS11775

8. Methionine synthase, EC 2.1.1.13
   5-Methyltetrahydrofolate + L-Homocysteine => H+ + L-Methionine + 5,6,7,8-Tetrahydrofolate  (cytosol)
   Genes: WP_042408730.1

9. Methionine adenosyltransferase, EC 2.5.1.6
   ATP + H2O + L-Methionine => S-Adenosyl-L-methionine + Phosphate + Diphosphate  (cytosol)
   Genes: metK

10. Cytosine 5 methyltransferase, EC 2.1.1.37
   S-Adenosyl-L-methionine + Cytosine <=> S-Adenosyl-L-homocysteine + H+ + 5-Methylcytosine  (cytosol)

11. S-adenosylhomocysteine nucleosidase, EC 3.2.2.9
   S-Adenosyl-L-homocysteine + H2O => Adenine + S-Ribosyl-L-homocysteine  (cytosol)
   Genes: mtnN

12. S-ribosylhomocysteine cleavage enzyme, EC 4.4.1.21
   S-Ribosyl-L-homocysteine => 4,5-dihydroxy-2,3-pentanedione + L-Homocysteine  (cytosol)
   Genes: BV455_RS12205

13. 4,5-dihydroxy-2,3-pentanedione cyclization (spontaneous)
   4,5-dihydroxy-2,3-pentanedione => (2R,4S)-2-methyl-2,4-dihydroxydihydrofuran-3-one  (cytosol)
   Genes: none (spontaneous)

14. (2R,4S)-2-methyl-2,3,3,4-tetrahydroxytetrahydrofuran synthesis (spontaneous)
   H2O + (2R,4S)-2-methyl-2,4-dihydroxydihydrofuran-3-one => (2R,4S)-2-methyl-2,3,3,4-tetrahydroxytetrahydrofuran  (cytosol)
   Genes: none (spontaneous)

15. METS, EC 2.1.1.13
   5-Methyltetrahydrofolate + L-Homocysteine => L-Methionine + 5,6,7,8-Tetrahydrofolate  (cytosol)
   Genes: WP_042408730.1

16. Methionine g lyase, EC 4.4.1.11
   H2O + L-Methionine => 2-Oxobutanoate + Ammonium + Methanethiol  (cytosol)
   Genes: BV455_RS02025

17. O-succinylhomoserine lyase (L-cysteine), EC 2.5.1.48
   L-Cysteine + O-Succinyl-L-homoserine => L-Cystathionine + H+ + Succinate  (cytosol)
   Genes: BV455_RS12105 or BV455_RS02025

18. Homoserine O-succinyltransferase, EC 2.3.1.46
   L-Homoserine + Succinyl-CoA => CoA + O-Succinyl-L-homoserine  (cytosol)
   Genes: WP_017434159.1

19. O succinylhomoserine lyase  H2S, EC 2.5.1.-, 2.5.1.48
   Hydrogen sulfide + O-Succinyl-L-homoserine => L-Homocysteine + Succinate  (cytosol)
   Genes: BV455_RS04635

20. O-succinylhomoserine lyase (H2S), EC 2.5.1.48
   Hydrogen sulfide + O-Succinyl-L-homoserine => H+ + L-Homocysteine + Succinate  (cytosol)
   Genes: BV455_RS12105 or BV455_RS02025

21. O succinylhomoserine lyase  elimination   reversible, EC 4.2.99.9
   H2O + O-Succinyl-L-homoserine => 2-Oxobutanoate + H+ + Ammonium + Succinate  (cytosol)
   Genes: BV455_RS04635 or BV455_RS02025

Subsystem: Methionine Metabolism